Protein lipoylation via endogenous pathway in Fusarium oligoseptatum

Class: Protein modification. Proteins placed by automatic annotation (unreviewed entries).

Sub-pathway: protein N(6)-(lipoyl)lysine from octanoyl-[acyl-carrier-protein]
Step 2 of 2: lipoyl synthase (EC 2.8.1.8). Genes: CEP52_001170 (A0A428UJS0)
  [[Fe-S] cluster scaffold protein carrying a second [4Fe-4S](2+) cluster] + N(6)-octanoyl-L-lysyl-[protein] + 2 oxidized [2Fe-2S]-[ferredoxin] + 2 S-adenosyl-L-methionine + 4 H(+) = [[Fe-S] cluster scaffold protein] + N(6)-[(R)-dihydrolipoyl]-L-lysyl-[protein] + 4 Fe(3+) + 2 hydrogen sulfide + 2 5'-deoxyadenosine + 2 L-methionine + 2 reduced [2Fe-2S]-[ferredoxin] [RHEA:16585]
